Cellular respiration > oxidative phosphorylation > cytochrome c > CCM cytochrome c maturation system (system I) > CcmABC complex
Helianthus annuus, MapMan bin assignment (PLAZA 5.0)

Identifier: 2.4.4.2.1
Parent bin: Cellular respiration > oxidative phosphorylation > cytochrome c > CCM cytochrome c maturation system (system I)
Child terms with annotated genes: Cellular respiration > oxidative phosphorylation > cytochrome c > CCM cytochrome c maturation system (system I) > CcmABC complex > ATP-binding component CcmA (1); Cellular respiration > oxidative phosphorylation > cytochrome c > CCM cytochrome c maturation system (system I) > CcmABC complex > integral membrane component CcmB (3); Cellular respiration > oxidative phosphorylation > cytochrome c > CCM cytochrome c maturation system (system I) > CcmABC complex > component CcmC (3)

Cellular respiration > oxidative phosphorylation > cytochrome c > CCM cytochrome c maturation system (system I) > CcmABC complex > ATP-binding component CcmA (1):
- HanXRQChr10g0314651

Cellular respiration > oxidative phosphorylation > cytochrome c > CCM cytochrome c maturation system (system I) > CcmABC complex > integral membrane component CcmB (3):
HanXRQChr03g0087181 HanXRQChr05g0151451 HanXRQMTg0579251

Cellular respiration > oxidative phosphorylation > cytochrome c > CCM cytochrome c maturation system (system I) > CcmABC complex > component CcmC (3):
- HanXRQChr05g0135281
- HanXRQChr16g0504451
- HanXRQMTg0579111
